Pathway: Lysosome - Chrysemys picta (western painted turtle)
KEGG pathway cpic04142
Organism: Chrysemys picta (western painted turtle) (Eukaryotes > Animals > Reptiles > Testudines)
Genes are placed on KEGG's reference pathway by orthology. The organism may not use every step.
Class: Cellular Processes > Transport and catabolism

Lysosomes are membrane-delimited organelles in animal cells serving as the cell's main digestive compartment to which all sorts of macromolecules are delivered for degradation. They contain more than 40 hydrolases in an acidic environment (pH of about 5). After synthesis in the ER, lysosomal enzymes are decorated with mannose-6-phosphate residues, which are recognized by mannose-6-phosphate receptors in the trans-Golgi network. They are packaged into clathrin-coated vesicles and are transported to late endosomes. Substances for digestion are acquired by the lysosomes via a series of processes including endocytosis, phagocytosis, and autophagy.

## Genes
- PIKFYVE (101941143): 1-phosphatidylinositol 3-phosphate 5-kinase isoform X1 [K00921; EC 2.7.1.150]
- 101935814: lysosomal acid lipase/cholesteryl ester hydrolase isoform X1 [K01052; EC 3.1.1.13]
- PPT1 (101942757): palmitoyl-protein thioesterase [K01074; EC 3.1.2.22]
- PPT2 (101949778): palmitoyl-protein thioesterase [K01074; EC 3.1.2.22]
- NAGPA (101944116): N-acetylglucosamine-1-phosphodiester alpha-N-acetylglucosaminidase [K01125; EC 3.1.4.45]
- GALNS (101934226): N-acetylgalactosamine-6-sulfatase [K01132; EC 3.1.6.4]
- ARSA (101940335): arylsulfatase A [K01134; EC 3.1.6.8]
- ARSB (101938081): arylsulfatase B [K01135; EC 3.1.6.12]
- IDS (101944748): iduronate 2-sulfatase [K01136; EC 3.1.6.13]
- 101939844: N-acetylglucosamine-6-sulfatase [K01137; EC 3.1.6.14]
- GNS (101949342): N-acetylglucosamine-6-sulfatase [K01137; EC 3.1.6.14]
- DNASE2 (101933598): deoxyribonuclease II [K01158; EC 3.1.22.1]
- DNASE2B (101936999): deoxyribonuclease II [K01158; EC 3.1.22.1]
- NEU1 (101946788): sialidase-1 [K01186; EC 3.2.1.18]
- GLA (101931628): alpha-galactosidase A [K01189; EC 3.2.1.22]
- MANBA (101943357): beta-mannosidase [K01192; EC 3.2.1.25]
- GUSB (101931811): beta-glucuronidase [K01195; EC 3.2.1.31]
- 101937040: hyaluronoglucosaminidase [K01197; EC 3.2.1.35]
- HYAL2 (101939316): hyaluronoglucosaminidase [K01197; EC 3.2.1.35]
- HYAL3 (101941627): hyaluronoglucosaminidase [K01197; EC 3.2.1.35]
- 101942498: hyaluronoglucosaminidase [K01197; EC 3.2.1.35]
- HYAL4 (101942774): hyaluronoglucosaminidase [K01197; EC 3.2.1.35]
- HYAL1 (101944873): hyaluronoglucosaminidase [K01197; EC 3.2.1.35]
- SPAM1 (101946842): hyaluronoglucosaminidase [K01197; EC 3.2.1.35]
- GBA1 (101938323): glucosylceramidase [K01201; EC 3.2.1.45]
- GALC (101952897): galactosylceramidase [K01202; EC 3.2.1.46]
- 101940500: alpha-N-acetylgalactosaminidase [K01204; EC 3.2.1.49]
- NAGA (101949244): alpha-N-acetylgalactosaminidase [K01204; EC 3.2.1.49]
- NAGLU (101935804): alpha-N-acetylglucosaminidase [K01205; EC 3.2.1.50]
- FUCA2 (101936660): plasma alpha-L-fucosidase [K01206; EC 3.2.1.51]
- FUCA1 (101938749): tissue alpha-L-fucosidase [K01206; EC 3.2.1.51]
- IDUA (101949799): L-iduronidase [K01217; EC 3.2.1.76]
- CTSC (101935953): dipeptidyl peptidase 1 [K01275; EC 3.4.14.1]
- TPP1 (101951787): tripeptidyl-peptidase 1 [K01279; EC 3.4.14.9]
- 101952835: cathepsin G-like [K01319; EC 3.4.21.20]
- CTSB (101943093): cathepsin B isoform X1 [K01363; EC 3.4.22.1]
- 101930955: cathepsin L [K01365; EC 3.4.22.15]
- CTSL (101944587): cathepsin L [K01365; EC 3.4.22.15]
- CTSH (101936196): cathepsin H [K01366; EC 3.4.22.16]
- LGMN (101947250): legumain [K01369; EC 3.4.22.34]
- 101953906: cathepsin K [K01371; EC 3.4.22.38]
- CTSK (101954188): cathepsin K [K01371; EC 3.4.22.38]
- CTSF (101935122): cathepsin F [K01373; EC 3.4.22.41]
- 101953135: cathepsin D [K01379; EC 3.4.23.5]
- CTSD (101953957): cathepsin D isoform X2 [K01379; EC 3.4.23.5]
- CTSE (101933009): cathepsin E [K01382; EC 3.4.23.34]
- 101941871: cathepsin E [K01382; EC 3.4.23.34]
- AGA (101936557): N4-(beta-N-acetylglucosaminyl)-L-asparaginase [K01444; EC 3.5.1.26]
- SGSH (101954045): N-sulfoglucosamine sulfohydrolase [K01565; EC 3.10.1.1]
- ATP6V1H (101932259): V-type H+-transporting ATPase subunit H [K02144]
- ATP6V1A (101943757): V-type H+-transporting ATPase subunit A [K02145; EC 7.1.2.2]
- 101945735: V-type H+-transporting ATPase subunit A [K02145; EC 7.1.2.2]
- ATP6V0D2 (101937930): V-type H+-transporting ATPase subunit d [K02146]
- ATP6V0D1 (101949904): V-type H+-transporting ATPase subunit d [K02146]
- ATP6V1B2 (101932017): V-type proton ATPase subunit B, brain isoform [K02147]
- ATP6V1B1 (101952044): V-type proton ATPase subunit B, kidney isoform [K02147]
- ATP6V1C1 (101950542): V-type H+-transporting ATPase subunit C [K02148]
- ATP6V1C2 (101954088): V-type H+-transporting ATPase subunit C [K02148]
- ATP6V1D (101951727): V-type H+-transporting ATPase subunit D [K02149]
- ATP6V1E1 (101935237): V-type H+-transporting ATPase subunit E [K02150]
- ATP6V1F (101939588): V-type H+-transporting ATPase subunit F [K02151]
- ATP6V1G3 (101936387): V-type H+-transporting ATPase subunit G [K02152]
- ATP6V1G1 (101952601): V-type H+-transporting ATPase subunit G [K02152]
- ATP6V0E1 (101937293): V-type H+-transporting ATPase subunit e [K02153]
- ATP6V0E2 (101950666): V-type H+-transporting ATPase subunit e [K02153]
- ATP6V0A4 (101932343): V-type proton ATPase 116 kDa subunit a 4 isoform X1 [K02154]
- TCIRG1 (101936540): V-type proton ATPase 116 kDa subunit a 3 isoform X1 [K02154]
- 101944206: uncharacterized protein LOC101944206 [K02154]
- ATP6V0A1 (101951107): V-type proton ATPase 116 kDa subunit a 1 isoform X7 [K02154]
- ATP6V0C (101931654): V-type H+-transporting ATPase 16kDa proteolipid subunit [K02155]
- ATP6V0B (101945605): V-type H+-transporting ATPase 21kDa proteolipid subunit [K03661]
- 101949912: V-type H+-transporting ATPase 21kDa proteolipid subunit [K03661]
- 135975707: V-type H+-transporting ATPase 21kDa proteolipid subunit [K03661]
- 101936037: V-type H+-transporting ATPase S1 subunit [K03662]
- ATP6AP1 (101941412): V-type H+-transporting ATPase S1 subunit [K03662]
- LAMTOR3 (101953730): ragulator complex protein LAMTOR3 [K04370]
- CLTA (101937688): clathrin light chain A isoform X1 [K04644]
- CLTB (101933005): clathrin light chain B isoform X1 [K04645]
- CLTC (101950131): clathrin heavy chain 1 isoform X1 [K04646]
- CLTCL1 (101953554): clathrin heavy chain 2 isoform X1 [K04646]
- MCOLN1 (101933731): mucolipin-1 [K04992]
- MCOLN2 (101939449): mucolipin-2 isoform X1 [K04993]
- MCOLN3 (101940827): mucolipin-3 isoform X2 [K04994]
- CLCN7 (101952952): H(+)/Cl(-) exchange transporter 7 [K05016]
- TLR3 (101940055): toll-like receptor 3 isoform X1 [K05401]
- 101946991: toll-like receptor 7 [K05404]
- ABCA2 (101948952): ATP-binding cassette, subfamily A (ABC1), member 2 [K05642]
- ABCA5 (101934552): ATP-binding cassette, subfamily A (ABC1), member 5 [K05648]
- ABCB9 (101949499): ATP-binding cassette, subfamily B (MDR/TAP), member 9 [K05656]
- PLA2G15 (101936869): phospholipase A2 group XV [K06129; EC 3.1.1.5]
- 101948326: tetraspanin-7-like isoform X1 [K06497]
- CD63 (101952991): CD63 antigen [K06497]
- CD68 (101938902): CD68 antigen [K06501]
- LAMP2 (101933750): lysosome-associated membrane glycoprotein 2 isoform X1 [K06528]
- LAMP1 (101938231): lysosome-associated membrane glycoprotein 1 [K06528]
- CD164 (101938433): CD164 antigen [K06546]
- LAMP3 (101944078): lysosomal-associated membrane protein 3 [K06562]
- IGF2R (101944771): cation-independent mannose-6-phosphate receptor [K06564]
- MTOR (101949839): serine/threonine-protein kinase mTOR isoform X1 [K07203; EC 2.7.11.1]
- RPTOR (101943607): regulatory-associated protein of mTOR isoform X3 [K07204]
- RAB7A (101936065): ras-related protein Rab-7a [K07897; EC 3.6.5.2]
- 101941138: ADP-ribosylation factor-like protein 8B [K07955]
- ARL8A (101944345): ADP-ribosylation factor-like protein 8A [K07955]
- ARL8B (101944525): ADP-ribosylation factor-like protein 8B isoform X2 [K07955]
- SLC2A6 (101939549): MFS transporter, SP family, solute carrier family 2 (facilitated glucose transporter), member 6 [K08144]
- GNPTAB (101937487): UDP-N-acetylglucosamine-lysosomal-enzyme [K08239; EC 2.7.8.17]
- MLST8 (101931836): target of rapamycin complex subunit LST8 [K08266]
- BLOC1S4 (101952701): biogenesis of lysosome-related organelles complex 1 subunit 4 isoform X1 [K08366]
- STX17 (101941103): syntaxin-17 [K08491]
- SNAP29 (101931330): synaptosomal-associated protein 29 isoform X1 [K08509]
- VAMP8 (101940666): vesicle-associated membrane protein 8 [K08512]
- VAMP7 (101934953): vesicle-associated membrane protein 7 isoform X1 [K08515]
- CTSZ (101938312): cathepsin X [K08568; EC 3.4.18.1]
- 101933916: cathepsin W-like isoform X1 [K08569; EC 3.4.22.-]
- 101950436: cathepsin W [K08569; EC 3.4.22.-]
- TFE3 (101951556): transcription factor E3 isoform X2 [K09105]
- MITF (101931241): microphthalmia-associated transcription factor isoform X1 [K09455]
- GNPTG (101941540): N-acetylglucosamine-1-phosphate transferase, gamma subunit [K10087]
- M6PR (101941204): cation-dependent mannose-6-phosphate receptor isoform X1 [K10089]
- TLR8 (101942523): toll-like receptor 8 isoform X1 [K10170]
- 101942802: toll-like receptor 8 [K10170]
- HGSNAT (101949968): heparan-alpha-glucosaminide N-acetyltransferase [K10532; EC 2.3.1.78]
- TELO2 (101948209): telomere length regulation protein TEL2 homolog isoform X1 [K11137]
- AP2A2 (101935867): AP-2 complex subunit alpha-2 isoform X1 [K11824]
- AP2A1 (101939761): LOW QUALITY PROTEIN: AP-2 complex subunit alpha-1 [K11824]
- AP2B1 (101937682): AP-2 complex subunit beta isoform X2 [K11825]
- AP2M1 (101943257): AP-2 complex subunit mu isoform X1 [K11826]
- AP2S1 (101933751): AP-2 complex subunit sigma [K11827]
- SLC17A5 (101936788): MFS transporter, ACS family, solute carrier family 17 (sodium-dependent inorganic phosphate cotransporter), member 5 [K12301]
- ENTPD4 (101947170): ectonucleoside triphosphate diphosphohydrolase 4 isoform X1 [K12305; EC 3.6.1.6]
- MFSD8 (101932010): MFS transporter, DHA1 family, ceroid-lipofuscinosis neuronal protein 7 [K12307]
- 101947813: MFS transporter, DHA1 family, ceroid-lipofuscinosis neuronal protein 7 [K12307]
- GLB1 (101948060): beta-galactosidase [K12309; EC 3.2.1.23]
- CTBS (101938115): di-N-acetylchitobiase [K12310; EC 3.2.1.-]
- MAN2B1 (101942520): lysosomal alpha-mannosidase [K12311; EC 3.2.1.24]
- 101932947: lysosomal alpha-glucosidase-like isoform X2 [K12316; EC 3.2.1.20]
- GAA (101945048): lysosomal alpha-glucosidase [K12316; EC 3.2.1.20]
- SLC11A1 (101952697): natural resistance-associated macrophage protein 1 [K12347]
- ASAH1 (101944232): acid ceramidase isoform X1 [K12348; EC 3.5.1.23]
- SMPD1 (101951948): LOW QUALITY PROTEIN: sphingomyelin phosphodiesterase [K12350; EC 3.1.4.12]
- CLN6 (101947608): ceroid-lipofuscinosis neuronal protein 6 [K12359]
- 101938983: protein CLN8-like [K12360]
- 101939251: protein CLN8-like [K12360]
- 101939525: protein CLN8-like [K12360]
- 101939800: protein CLN8-like [K12360]
- HEXA (101931517): hexosaminidase [K12373; EC 3.2.1.52]
- HEXB (101951939): hexosaminidase [K12373; EC 3.2.1.52]
- ARSG (101931439): arylsulfatase G [K12381; EC 3.1.6.-]
- 101949612: prosaposin-like isoform X1 [K12382]
- 101949870: prosaposin-like isoform X1 [K12382]
- GM2A (101934521): ganglioside GM2 activator [K12383]
- SCARB2 (101931515): lysosome membrane protein 2 [K12384]
- NPC1 (101935685): Niemann-Pick C1 protein [K12385]
- CTNS (101944307): cystinosin isoform X1 [K12386]
- LAPTM4A (101943390): lysosomal-associated transmembrane protein [K12387]
- LAPTM5 (101950075): lysosomal-associated transmembrane protein [K12387]
- LAPTM4B (101951959): lysosomal-associated transmembrane protein [K12387]
- SORT1 (101938695): sortilin [K12388]
- CLN3 (101939907): battenin [K12389]
- CLN5 (101940237): ceroid-lipofuscinosis neuronal protein 5 [K12390]
- AP1G1 (101940976): AP-1 complex subunit gamma-1 isoform X1 [K12391]
- AP1B1 (101930963): AP-1 complex subunit beta-1 isoform X1 [K12392]
- AP1M1 (101934071): AP-1 complex subunit mu-1 isoform X1 [K12393]
- AP1M2 (101953933): AP-1 complex subunit mu-2 [K12393]
- AP1S2 (101949115): AP-1 complex subunit sigma-2 isoform X2 [K12394]
- AP1S1 (101950293): AP-1 complex subunit sigma-1A [K12394]
- AP1S3 (101949522): AP-1 complex subunit sigma-3 [K12395]
- AP3D1 (101946548): AP-3 complex subunit delta-1 isoform X1 [K12396]
- AP3B1 (101938798): AP-3 complex subunit beta-1 isoform X1 [K12397]
- AP3B2 (101950339): AP-3 complex subunit beta-2 isoform X3 [K12397]
- AP3M2 (101944426): AP-3 complex subunit mu-2 isoform X2 [K12398]
- AP3M1 (101947517): AP-3 complex subunit mu-1 isoform X1 [K12398]
- AP3S1 (101940214): AP-3 complex subunit sigma-1 isoform X1 [K12399]
- AP4E1 (101944404): LOW QUALITY PROTEIN: AP-4 complex subunit epsilon-1 [K12400]
- AP4B1 (101945467): AP-4 complex subunit beta-1 isoform X1 [K12401]
- AP4M1 (101947200): AP-4 complex subunit mu-1 isoform X1 [K12402]
- AP4S1 (101949070): AP-4 complex subunit sigma-1 isoform X3 [K12403]
- GGA1 (101935387): ADP-ribosylation factor-binding protein GGA1 isoform X1 [K12404]
- GGA3 (101936101): ADP-ribosylation factor-binding protein GGA3 isoform X2 [K12404]
- GGA2 (101947833): ADP-ribosylation factor-binding protein GGA2 isoform X1 [K12404]
- CTSA (101938768): lysosomal protective protein [K13289; EC 3.4.16.5]
- NPC2 (101932168): Niemann-Pick C2 protein [K13443]
- SUMF1 (101946086): formylglycine-generating enzyme [K13444; EC 1.8.3.7]
- TPCN2 (101943237): two pore calcium channel protein 2 isoform X3 [K14077]
- SLC36A4 (101931513): proton-coupled amino acid transporter 4 isoform X1 [K14209]
- 101933334: proton-coupled amino acid transporter 1 isoform X2 [K14209]
- ACP5 (101932465): tartrate-resistant acid phosphatase type 5 [K14379; EC 3.1.3.2]
- ACP2 (101941407): lysosomal acid phosphatase [K14410; EC 3.1.3.2]
- SLC15A3 (101934091): solute carrier family 15 (peptide/histidine transporter), member 3/4 [K14638]
- SLC15A4 (101937750): solute carrier family 15 (peptide/histidine transporter), member 3/4 [K14638]
- 101933621: solute carrier family 38 (sodium-coupled neutral amino acid transporter), member 9 [K14995]
- SLC29A3 (101948162): solute carrier family 29 (equilibrative nucleoside transporter), member 1/2/3 [K15014]
- SLC29A2 (101948521): solute carrier family 29 (equilibrative nucleoside transporter), member 1/2/3 [K15014]
- SLC29A1 (101954097): solute carrier family 29 (equilibrative nucleoside transporter), member 1/2/3 [K15014]
- TFEB (101945337): transcription factor EB isoform X1 [K15590]
- AKT1S1 (101938133): proline-rich AKT1 substrate 1 [K16184]
- 101938583: Ras-related GTP-binding protein A/B [K16185]
- RRAGC (101931552): Ras-related GTP-binding protein C/D [K16186]
- RRAGD (101950134): Ras-related GTP-binding protein C/D [K16186]
- LAMTOR5 (101930795): ragulator complex protein LAMTOR5 [K16344]
- BLOC1S2 (101952195): biogenesis of lysosome-related organelles complex 1 subunit 2 [K16750]
- TPCN1 (101931600): two pore calcium channel protein 1 isoform X1 [K16896]
- VPS26A (101942386): vacuolar protein sorting-associated protein 26A isoform X1 [K18466]
- VPS26B (101953099): vacuolar protein sorting-associated protein 26B [K18466]
- VPS29 (101933238): vacuolar protein sorting-associated protein 29 isoform X1 [K18467]
- 101944899: vacuolar protein sorting-associated protein 29-like isoform X1 [K18467]
- VPS35 (101936868): vacuolar protein sorting-associated protein 35 [K18468]
- AP5B1 (101933259): AP-5 complex subunit beta-1 [K19022]
- AP5S1 (101951228): AP-5 complex subunit sigma-1 [K19024]
- AP5Z1 (101944708): AP-5 complex subunit zeta-1 [K19025]
- SPG11 (101939190): spatacsin [K19026]
- ZFYVE26 (101949098): zinc finger FYVE domain-containing protein 26 [K19027]
- LITAF (101938673): lipopolysaccharide-induced tumor necrosis factor-alpha factor [K19363]
- VPS13C (101940971): vacuolar protein sorting-associated protein 13C isoform X4 [K19525]
- VPS13A (101950789): vacuolar protein sorting-associated protein 13A isoform X1 [K19525]
- SNAPIN (101950151): SNARE-associated protein Snapin [K20002]
- OSBPL1A (101937312): oxysterol-binding protein-related protein 1 isoform X1 [K20174]
- OSBPL2 (101940486): oxysterol-binding protein-related protein 2 isoform X1 [K20174]
- VPS16 (101931418): vacuolar protein sorting-associated protein 16 homolog [K20180]
- VPS18 (101947455): vacuolar protein sorting-associated protein 18 homolog [K20181]
- VPS33A (101934526): vacuolar protein sorting-associated protein 33A isoform X1 [K20182]
- VPS39 (101951648): vam6/Vps39-like protein isoform X2 [K20183]
- VPS41 (101953870): vacuolar protein sorting-associated protein 41 homolog isoform X1 [K20184]
- BLOC1S1 (112060401): biogenesis of lysosome-related organelles complex 1 subunit 1 isoform X2 [K20185]
- BLOC1S3 (101952151): biogenesis of lysosome-related organelles complex 1 subunit 3 [K20186]
- BLOC1S5 (101933184): biogenesis of lysosome-related organelles complex 1 subunit 5 [K20187]
- BLOC1S6 (101943150): biogenesis of lysosome-related organelles complex 1 subunit 6 isoform X1 [K20188]
- DTNBP1 (101944340): dysbindin isoform X1 [K20189]
- LAMTOR1 (101953133): ragulator complex protein LAMTOR1 [K20397]
- LAMTOR2 (101943321): ragulator complex protein LAMTOR2 [K20398]
- LAMTOR4 (101954082): ragulator complex protein LAMTOR4 [K20399]
- 101938612: DEP domain-containing mTOR-interacting protein-like isoform X1 [K20402]
- DEPTOR (101950332): DEP domain-containing mTOR-interacting protein isoform X1 [K20402]
- TTI1 (101940396): TELO2-interacting protein 1 homolog [K20403]
- OSBP (101950336): oxysterol-binding protein 1 isoform X1 [K20456]
- OSBPL6 (101931590): oxysterol-binding protein-related protein 6 isoform X1 [K20463]
- OSBPL7 (101935190): oxysterol-binding protein-related protein 7 isoform X1 [K20463]
- OSBPL3 (101946661): oxysterol-binding protein-related protein 3 isoform X1 [K20463]
- OSBPL5 (101950122): oxysterol-binding protein-related protein 5 isoform X3 [K20464]
- KXD1 (101940948): kxDL motif-containing protein 1 isoform X1 [K20818]
- BORCS5 (101951950): BLOC-1-related complex subunit 5 [K20819]
- 101948695: BLOC-1-related complex subunit 6-like [K20820]
- BORCS6 (101952676): BLOC-1-related complex subunit 6 [K20820]
- BORCS7 (101933355): BLOC-1-related complex subunit 7 [K20821]
- BORCS8 (101932361): BLOC-1-related complex subunit 8 isoform X1 [K20822]
- SLC11A2 (101953240): natural resistance-associated macrophage protein 2 isoform X1 [K21398]
- FIG4 (101936855): phosphatidylinositol 3,5-bisphosphate 5-phosphatase [K22913; EC 3.1.3.-]
- PLEKHM1 (101939138): pleckstrin homology domain-containing family M member 1 isoform X1 [K23282]
- OSTM1 (101943542): osteopetrosis-associated transmembrane protein 1 isoform X1 [K23863]
- DMXL1 (101943580): dmX-like protein 1 isoform X1 [K24155]
- DMXL2 (101948687): dmX-like protein 2 isoform X1 [K24155]
- ROGDI (101941201): protein rogdi [K24628]
- WDR7 (101938025): WD repeat-containing protein 7 isoform X2 [K24738]
- TMEM175 (101949269): TMEM175 potassium channel family protein [K24915]
- NCOA7 (101937300): nuclear receptor coactivator 7 isoform X1 [K25442]
- LYSET (112059200): transmembrane protein 251 [K26747]
- GPR155 (101944124): lysosomal cholesterol signaling protein [K28455]
